Butanoate metabolism in Aspergillus novoparasiticus
Subsystem of Aspergillus_novoparasiticus_CBS_126849_GCA_009176405.1-O--206.01691262514115 (zoey-rw/soil_microbe_GEMs), a genome-scale metabolic model of Aspergillus novoparasiticus. It holds 5 reactions and 2 genes.
The model file names no subsystems; reactions are grouped by the subsystem or pathway that their identifiers have in BiGG, VMH, KEGG or MetaCyc, so a group may be only a fragment of its pathway.

reaction | equation | compartment | EC | gene rule | PMID
UF01506_C: butanoyl-CoA:acetate CoA-transferase (2.8.3.8) | acetyl-CoA(4-) + butyrate <-> acetate + butyryl-CoA(4-) | cytosol | 2.8.3.8 | - | -
UF00468_C: butanal:NAD+ oxidoreductase (CoA-acylating) (1.2.1.10) | butanal + coenzyme A(4-) + NAD(1-) <-> butyryl-CoA(4-) + H+ + NADH(2-) | cytosol | 1.2.1.10 | - | -
UF00525_C: butanal:NADP+ oxidoreductase (CoA-acylating) (1.2.1.57) | butyryl-CoA(4-) + H+ + NADPH(4-) -> butanal + coenzyme A(4-) + NADP(3-) | cytosol | 1.2.1.57 | - | -
UF00243_C: (R.R)-Butane-2.3-diol:NAD+ oxidoreductase (1.1.1.4) | (R)-acetoin + H+ + NADH(2-) <-> (R,R)-butane-2,3-diol + NAD(1-) | cytosol | 1.1.1.4 | KAB8222533.1 or KAB8223324.1 | -
UF00244_C: (R,R)-Butane-2,3-diol:NAD+ oxidoreductase | meso-butane-2,3-diol + NAD(1-) <-> (R)-acetoin + H+ + NADH(2-) | cytosol | 1.1.1.4 | KAB8222533.1 or KAB8223324.1 | -